Organism: Pseudomonas taiwanensis. Proteins placed by automatic annotation (unreviewed entries).

Member: D-alanine 2-hydroxymethyltransferase (EC 2.1.2.7). Genes: mshmt (ICN73_16825, A0A7L9GB27)
  (6R)-5,10-methylene-5,6,7,8-tetrahydrofolate + D-alanine + H2O = 2-methylserine + (6S)-5,6,7,8-tetrahydrofolate [RHEA:10064]
Member: glycine hydroxymethyltransferase (EC 2.1.2.1). Genes: glyA (ICN73_03085, A0A7L9GHV3), glyA (ICN73_04910, A0A7L9GIH1)
  (6R)-5,10-methylene-5,6,7,8-tetrahydrofolate + glycine + H2O = (6S)-5,6,7,8-tetrahydrofolate + L-serine [RHEA:15481]
Member: methylenetetrahydrofolate reductase (NADH) (EC 1.5.1.54); methylenetetrahydrofolate reductase [NAD(P)H] (EC 1.5.1.20). Genes: metF (ICN73_08845, A0A7L9GKV8), ICN73_10635 (A0A7L9GLH3)
  (6S)-5-methyl-5,6,7,8-tetrahydrofolate + NAD(+) = (6R)-5,10-methylene-5,6,7,8-tetrahydrofolate + NADH + H(+) [RHEA:19821]
Member: methylenetetrahydrofolate dehydrogenase (NADP(+)) (EC 1.5.1.5); methenyltetrahydrofolate cyclohydrolase (EC 3.5.4.9). Genes: folD (ICN73_15555, A0A7L9GAF1)
  (6R)-5,10-methylene-5,6,7,8-tetrahydrofolate + NADP(+) = (6R)-5,10-methenyltetrahydrofolate + NADPH [RHEA:22812]
  (6R)-5,10-methenyltetrahydrofolate + H2O = (6R)-10-formyltetrahydrofolate + H(+) [RHEA:23700]
Member: methenyltetrahydrofolate cyclohydrolase (EC 3.5.4.9); methylenetetrahydrofolate dehydrogenase (NADP(+)) (EC 1.5.1.5). Genes: folD (ICN73_16815, A0A7L9GB41)
  (6R)-5,10-methenyltetrahydrofolate + H2O = (6R)-10-formyltetrahydrofolate + H(+) [RHEA:23700]
  (6R)-5,10-methylene-5,6,7,8-tetrahydrofolate + NADP(+) = (6R)-5,10-methenyltetrahydrofolate + NADPH [RHEA:22812]

Pathway: tetrahydrofolate interconversion (one-carbon metabolism) in Pseudomonas taiwanensis.
